MapMan bin: Cell cycle organisation > mitosis and meiosis > meiotic recombination > meiotic crossover > FIGL1-FLIP meiotic crossover regulator complex > component FLIP
Species: Zea mays
Database: MapMan bin assignment (PLAZA 5.0)
Identifier: 13.3.5.5.5.2
Parent bin: Cell cycle organisation > mitosis and meiosis > meiotic recombination > meiotic crossover > FIGL1-FLIP meiotic crossover regulator complex

Genes assigned to this bin (1):
- LOC103631706 (uncharacterized LOC103631706)
